L-valine degradation in Streptomyces curacoi

Class: Amino-acid degradation. Proteins placed by automatic annotation (unreviewed entries).

Member: valine dehydrogenase (NAD(+)) (EC 1.4.1.23). Genes: AQI70_05775 (A0A117PHI4)
  L-valine + NAD(+) + H2O = 3-methyl-2-oxobutanoate + NH4(+) + NADH + H(+) [RHEA:30763]
